# DNA damage response > homologous recombination repair (HR) > single-strand annealing (SSA) pathway > protein factor (XRCC2)

Organism: Malus domestica
Source: MapMan bin assignment (PLAZA 5.0)

Genes assigned to this bin (1):
- MD16G1006200

Identifier: 14.3.8.3
Parent bin: DNA damage response > homologous recombination repair (HR) > single-strand annealing (SSA) pathway
